CTP biosynthesis via salvage pathway in Seonamhaeicola marinus

Class: Pyrimidine metabolism. Proteins placed by automatic annotation (unreviewed entries).

Sub-pathway: CTP from cytidine
Step 1 of 3: uridine/cytidine kinase (EC 2.7.1.48). Genes: FUA24_06845 (A0A5D0ILH8)
  cytidine + ATP = CMP + ADP + H(+) [RHEA:24674]
  uridine + ATP = UMP + ADP + H(+) [RHEA:16825]
